L-leucine biosynthesis in Lucilia cuprina

Class: Amino-acid biosynthesis. Proteins placed by automatic annotation (unreviewed entries).

Sub-pathway: L-leucine from 3-methyl-2-oxobutanoate
Step 2 of 4: 3-isopropylmalate dehydratase (EC 4.2.1.33). Genes: FF38_08346 (A0A0L0CPX0)
  (2R,3S)-3-isopropylmalate = (2S)-2-isopropylmalate [RHEA:32287]
